Organism: Pochonia chlamydosporia 170. Proteins placed by automatic annotation (unreviewed entries).

Member: glutathione gamma-glutamate hydrolase (EC 3.4.19.13); gamma-glutamyltransferase (EC 2.3.2.2). Genes: VFPPC_08998 (A0A179FDF4)
  glutathione + H2O = L-cysteinylglycine + L-glutamate [RHEA:28807]
  an S-substituted glutathione + H2O = an S-substituted L-cysteinylglycine + L-glutamate [RHEA:59468]
  an N-terminal (5-L-glutamyl)-[peptide] + an alpha-amino acid = 5-L-glutamyl amino acid + an N-terminal L-alpha-aminoacyl-[peptide] [RHEA:23904]
Member: glutathione gamma-glutamate hydrolase (EC 3.4.19.13); gamma-glutamyltransferase (EC 2.3.2.2). Genes: VFPPC_03204 (A0A179G003)
  an S-substituted glutathione + H2O = an S-substituted L-cysteinylglycine + L-glutamate [RHEA:59468]
  an N-terminal (5-L-glutamyl)-[peptide] + an alpha-amino acid = 5-L-glutamyl amino acid + an N-terminal L-alpha-aminoacyl-[peptide] [RHEA:23904]
  glutathione + H2O = L-cysteinylglycine + L-glutamate [RHEA:28807]
Member: glutathione gamma-glutamate hydrolase (EC 3.4.19.13); gamma-glutamyltransferase (EC 2.3.2.2). Genes: VFPPC_01051 (A0A179G657)
  an S-substituted glutathione + H2O = an S-substituted L-cysteinylglycine + L-glutamate [RHEA:59468]
  glutathione + H2O = L-cysteinylglycine + L-glutamate [RHEA:28807]
  an N-terminal (5-L-glutamyl)-[peptide] + an alpha-amino acid = 5-L-glutamyl amino acid + an N-terminal L-alpha-aminoacyl-[peptide] [RHEA:23904]

Pathway: glutathione metabolism (sulfur metabolism) in Pochonia chlamydosporia 170.
